Protein modification > phosphorylation > protein tyrosine phosphatase (PTP) superfamily > PTP phosphatase (SSU72)
Avicennia marina, MapMan bin assignment (PLAZA 5.0)

Identifier: 18.4.24.3
Parent bin: Protein modification > phosphorylation > protein tyrosine phosphatase (PTP) superfamily

Genes assigned to this bin (1):
- MSTRG.9356
